# Glycerolipid metabolism - Staphylococcus pasteuri
KEGG pathway spas00561
Organism: Staphylococcus pasteuri (Prokaryotes > Bacteria > Bacilli > Staphylococcus)
The steps and any description are KEGG's general ones. This genome's genes are matched to them by orthology.
Class: Metabolism > Lipid metabolism

Acylglycerol degradation (module M00098, partly present)
1. Triacylglycerol => 1,2-Diacyl-sn-glycerol. Triacylglycerol + H2O <=> 1,2-Diacyl-sn-glycerol + Fatty acid (R02250, EC 3.1.1.3). Catalysed by triacylglycerol lipase: STP1_1190, STP1_1356, STP1_1433.
2. 1,2-Diacyl-sn-glycerol => 1-Acylglycerol. 1,2-Diacyl-sn-glycerol + H2O <=> 1-Acylglycerol + Fatty acid (R02687, EC 3.1.1.3). Catalysed by triacylglycerol lipase: STP1_1190, STP1_1356, STP1_1433.
3. 1-Acylglycerol => Glycerol. Reaction R01351. No gene is listed for this step.

Further reactions
* 1-Acyl-sn-glycerol 3-phosphate => Phosphatidate. Phosphatidate + CoA <=> 1-Acyl-sn-glycerol 3-phosphate + Acyl-CoA (R02241, EC 2.3.1.51). Catalysed by 1-acyl-sn-glycerol-3-phosphate acyltransferase: STP1_0288.
* Glycerol => sn-Glycerol 3-phosphate. ATP + Glycerol <=> ADP + sn-Glycerol 3-phosphate (R00847, EC 2.7.1.30). Catalysed by glycerol kinase: STP1_2331.
* Acyl phosphate + sn-Glycerol 3-phosphate => 1-Acyl-sn-glycerol 3-phosphate. Acyl phosphate + sn-Glycerol 3-phosphate <=> 1-Acyl-sn-glycerol 3-phosphate + Orthophosphate (R12241, EC 2.3.1.275). Catalysed by acyl phosphate:glycerol-3-phosphate acyltransferase: STP1_2383.
* 1,2-Diacyl-sn-glycerol => Phosphatidate. ATP + 1,2-Diacyl-sn-glycerol <=> ADP + Phosphatidate (R02240, EC 2.7.1.107). Catalysed by diacylglycerol kinase (ATP): STP1_0418.
* 1,2-Diacyl-sn-glycerol => 3-D-Glucosyl-1,2-diacylglycerol. UDP-glucose + 1,2-Diacyl-sn-glycerol <=> UDP + 3-D-Glucosyl-1,2-diacylglycerol (R02689, EC 2.4.1.315). Catalysed by processive 1,2-diacylglycerol beta-glucosyltransferase: STP1_2086.
* 3-D-Glucosyl-1,2-diacylglycerol => Diglucosyldiacylglycerol. 3-D-Glucosyl-1,2-diacylglycerol + UDP-glucose <=> Diglucosyldiacylglycerol + UDP (R04377, EC 2.4.1.315). Catalysed by processive 1,2-diacylglycerol beta-glucosyltransferase: STP1_2086.
* Diglucosyldiacylglycerol => Glycerophosphoglycoglycerolipid. Phosphatidylglycerol + Diglucosyldiacylglycerol <=> 1,2-Diacyl-sn-glycerol + Glycerophosphoglycoglycerolipid (R05081, EC 2.7.8.20). Catalysed by lipoteichoic acid synthase: STP1_1804.
* alpha-Kojibiosyldiacylglycerol => Glycerophosphoglycoglycerolipid. Phosphatidylglycerol + alpha-Kojibiosyldiacylglycerol <=> 1,2-Diacyl-sn-glycerol + Glycerophosphoglycoglycerolipid (R10849, EC 2.7.8.20). Catalysed by lipoteichoic acid synthase: STP1_1804.
* Glycerone => Glycerone phosphate. Phosphoenolpyruvate + Glycerone <=> Pyruvate + Glycerone phosphate (R01012, EC 2.7.1.121). Catalysed by phosphoenolpyruvate---glycerone phosphotransferase subunit DhaK: STP1_1735; phosphoenolpyruvate---glycerone phosphotransferase subunit DhaL: STP1_1736; phosphoenolpyruvate---glycerone phosphotransferase subunit DhaM: STP1_1737.
* D-Glyceraldehyde <=> D-Glycerate. D-Glyceraldehyde + NAD+ + H2O <=> D-Glycerate + NADH + H+ (R01752, EC 1.2.1.3). Catalysed by aldehyde dehydrogenase (NAD+): STP1_0556, STP1_1015.
* D-Glycerate => 2-Phospho-D-glycerate. D-Glycerate + ATP <=> 2-Phospho-D-glycerate + ADP (R08572, EC 2.7.1.165). Catalysed by glycerate 2-kinase: STP1_0924, STP1_1829.
* Acyl-[acyl-carrier protein] => Acyl phosphate. Acyl-[acyl-carrier protein] + Orthophosphate <=> Acyl phosphate + Acyl-carrier protein (R12240, EC 2.3.1.274). Catalysed by phosphate acyltransferase: plsX (STP1_2260).
